Nitrate reduction (assimilation) in Podospora anserina S mat+

Class: Nitrogen metabolism. Proteins placed by automatic annotation (unreviewed entries).

Member: nitrite reductase [NAD(P)H] (EC 1.7.1.4); nitrite reductase (NADH) (EC 1.7.1.15). Genes: A0A090CR14
  NH4(+) + 3 NAD(+) + 2 H2O = nitrite + 3 NADH + 5 H(+) [RHEA:24628]
  NH4(+) + 3 NADP(+) + 2 H2O = nitrite + 3 NADPH + 5 H(+) [RHEA:24632]
